Organism: Cylindrospermopsis curvispora GIHE-G1. Proteins placed by automatic annotation (unreviewed entries).

Member: pyruvate, water dikinase (EC 2.7.9.2). Genes: IAR63_04040 (A0A7H0F2I0), ppsA (IAR63_06300, A0A7H0F3L2)
  pyruvate + ATP + H2O = phosphoenolpyruvate + AMP + phosphate + 2 H(+) [RHEA:11364]
Member: glucose-6-phosphate isomerase (EC 5.3.1.9). Genes: pgi (IAR63_01400, A0A7H0F193)
  alpha-D-glucose 6-phosphate = beta-D-fructose 6-phosphate [RHEA:11816]
Member: triose-phosphate isomerase (EC 5.3.1.1). Genes: tpiA (IAR63_05850, A0A7H0F3C9)
  D-glyceraldehyde 3-phosphate = dihydroxyacetone phosphate [RHEA:18585]

Pathway: gluconeogenesis (carbohydrate biosynthesis) in Cylindrospermopsis curvispora GIHE-G1.
